# beta-Lactam resistance - Beijerinckiaceae bacterium RH AL1
KEGG pathway bbar01501
Organism: Beijerinckiaceae bacterium RH AL1 (Prokaryotes > Bacteria > Alphaproteobacteria > unclassified Beijerinckiaceae)
Genes are placed on KEGG's reference pathway by orthology. The organism may not use every step.
Class: Human Diseases > Drug resistance: antimicrobial

The beta-lactam antibiotics are the most widely used group of antibiotics, which exert their effect by interfering with the structural crosslinking of peptidoglycans in bacterial cell walls. Over the past decades, a rapid increase in the number of beta-lactam-resistant clinical isolates is observed. Bacterial resistance to beta-lactam antibiotics can be achieved by any of the following strategies: producing inactivating enzymes called beta-lactamases, altering the beta-lactam targets of penicillin-binding proteins (PBPs), reducing transport of beta-lactams into the periplasmic space via changes in porins, and using the mechanisms for exclusion of beta-lactams by way of efflux pumps. Resistance may result from intrinsic properties of organisms, through gene mutations, and through plasmid- and transposon-specified genes.

## Interactions and regulation (reference wiring, genes placed by orthology)
Key: -> activation, -| inhibition, => induced expression, =| repressed expression, --- binding, -+- dissociation, ..> indirect effect, -/- lost interaction, ... state change.
beta-Lactam antibiotics -| mrcA group (mrcA, RHAL1_00883 [mrcA], RHAL1_01635 [mrcA], RHAL1_01763 [mrcA]); RHAL1_00870 [ftsI]; the complex of bepG group (bepG, RHAL1_02547 [acrB], RHAL1_03235 [acrB], RHAL1_03246 [acrB]) + RHAL1_02548 [acrA] group (RHAL1_02548 [acrA], RHAL1_03234 [acrA], RHAL1_03247 [acrA], RHAL1_03917 [acrA]) + bepC group (bepC, RHAL1_00526 [tolC], RHAL1_02549 [oprM], RHAL1_02948 [oprM], RHAL1_03125 [oprM])
beta-Lactam antibiotics -> RHAL1_03564 [ampG]/RHAL1_03975 [ampG]; oppB/RHAL1_00082 [oppA]/RHAL1_00112 [oppC] (indirect effect)
oppB/RHAL1_00082 [oppA]/RHAL1_00112 [oppC] -> nagZ (indirect effect)
RHAL1_03564 [ampG]/RHAL1_03975 [ampG] -> nagZ (indirect effect)

## Genes
RHAL1_03564: MFS transporter, PAT family, beta-lactamase induction signal transducer AmpG [K08218]
RHAL1_03975: MFS transporter [K08218]
nagZ (RHAL1_01721): Beta-hexosaminidase [K01207; EC 3.2.1.52]
RHAL1_00082: Extracellular solute-binding protein family 5 [K15580]
oppB (RHAL1_00110): oligopeptide transporter subunit; membrane component of ABC superfamily protein [K15581]
RHAL1_00112: Peptide ABC transporter permease [K15582]
RHAL1_02548: hypothetical protein [K03585]
RHAL1_03234: RND transporter [K03585]
RHAL1_03247: Efflux transporter, RND family, MFP subunit [K03585]
RHAL1_03917: Efflux transporter, RND family, MFP subunit [K03585]
RHAL1_02547: RND transporter [K18138]
RHAL1_03235: Multidrug efflux pump subunit AcrB [K18138]
RHAL1_03246: Acriflavin resistance protein [K18138]
bepG (RHAL1_03918): Efflux pump membrane transporter BepG [K18138]
RHAL1_02549: hypothetical protein [K18139]
RHAL1_02948: Efflux transporter, outer membrane factor (OMF) lipoprotein, NodT family [K18139]
RHAL1_03125: RND efflux system, outer membrane lipoprotein, NodT family [K18139]
RHAL1_00526: Type I secretion outer membrane protein, TolC family [K12340]
bepC (RHAL1_02045): Outer membrane efflux protein BepC [K12340]
RHAL1_00883: Penicillin-binding protein [K05366; EC 2.4.99.28, 3.4.16.4]
RHAL1_01635: Penicillin-binding protein [K05366; EC 2.4.99.28, 3.4.16.4]
mrcA (RHAL1_01745): Penicillin-insensitive transglycosylase / Penicillin-sensitive transpeptidase [K05366; EC 2.4.99.28, 3.4.16.4]
RHAL1_01763: Penicillin-binding protein, 1A family [K05366; EC 2.4.99.28, 3.4.16.4]
RHAL1_00870: Cell division protein FtsI (Penicillin-binding protein 3) [K03587; EC 3.4.16.4]
